One subsystem of EMBL GEMs Parapedobacter luteus DSM 22899, a genome-scale metabolic model of Parapedobacter luteus DSM 22899: 6 reactions and 7 genes.
The model file names no subsystems; reactions are grouped by the subsystem or pathway that their identifiers have in BiGG, VMH, KEGG or MetaCyc, so a group may be only a fragment of its pathway.

1. Glutaminase, EC 6.3.5.5
   L-Glutamine + H2O -> L-Glutamate + Ammonium  (periplasm)
   Genes: WP_079716735.1

2. Glutamine synthetase, EC 6.3.1.2
   ATP + L-Glutamate + Ammonium -> ADP + L-Glutamine + H+ + Phosphate  (cytosol)
   Genes: WP_079715572.1

3. Glutaminase, EC 6.3.5.5
   L-Glutamine + H2O -> L-Glutamate + Ammonium  (cytosol)
   Genes: WP_079715789.1

4. Glutamate dehydrogenase  NAD, EC 1.4.1.4
   L-Glutamate + H2O + NAD+ -> 2-Oxoglutarate + H+ + NADH + Ammonium  (cytosol)
   Genes: WP_079715880.1 or WP_079717680.1

5. Glutamate dehydrogenase (NADP), EC 1.4.1.4
   L-Glutamate + H2O + NADP+ <-> 2-Oxoglutarate + H+ + NADPH + Ammonium  (cytosol)
   Genes: WP_079715880.1 or WP_079717680.1

6. Glutamate synthase (NADPH), EC 1.4.1.13
   2-Oxoglutarate + L-Glutamine + H+ + NADPH -> 2 L-Glutamate + NADP+  (cytosol)
   Genes: WP_079716859.1 and WP_079716860.1

Subsystem: Glutamate metabolism